RNA polymerase in Bacillus selenitireducens MLS10

Genome GCF_000093085.1 (Bacilli); 9 of 16 orthologous groups present.

- RpoA, DNA-directed RNA polymerase, alpha subunit/40 kD subunit (COG0202): BSEL_RS00815 (WP_013171120.1, 314 aa)
- RpoB, DNA-directed RNA polymerase, beta subunit/140 kD subunit (COG0085): BSEL_RS00635 (WP_013171085.1, 1181 aa)
- RpoC, DNA-directed RNA polymerase, beta' subunit/160 kD subunit (COG0086): BSEL_RS00640 (WP_013171086.1, 1201 aa)
- RpoD, DNA-directed RNA polymerase, sigma subunit (sigma70/sigma32) (COG0568): BSEL_RS11940 (WP_013173271.1, 371 aa)
- RpoE, DNA-directed RNA polymerase specialized sigma subunit, sigma24 family (COG1595): BSEL_RS00585 (WP_013171074.1, 214 aa), BSEL_RS00590 (WP_013171075.1, 184 aa), BSEL_RS01180 (WP_013171190.1, 185 aa), BSEL_RS01705 (WP_013171288.1, 166 aa), BSEL_RS01985 (WP_013171339.1, 187 aa), BSEL_RS02145 (WP_013171371.1, 181 aa), BSEL_RS02705 (WP_013171480.1, 178 aa), BSEL_RS03425 (WP_013171611.1, 185 aa), BSEL_RS08105 (WP_013172507.1, 184 aa)
- RpoE, DNA-directed RNA polymerase, delta subunit (COG3343): BSEL_RS16110 (WP_013174071.1, 174 aa)
- RpoEps, DNA-dependent RNA polymerase auxiliary subunit epsilon (COG5503): BSEL_RS08230 (WP_013172532.1, 70 aa)
- RpoN, DNA-directed RNA polymerase specialized sigma subunit, sigma54 homolog (COG1508): BSEL_RS05725 (WP_013172053.1, 444 aa)
- FliA, DNA-directed RNA polymerase specialized sigma subunit (COG1191): BSEL_RS02825 (WP_232970505.1, 244 aa), BSEL_RS09070 (WP_013172701.1, 253 aa), BSEL_RS15435 (WP_013173935.1, 175 aa), BSEL_RS17255 (WP_013173861.1, 156 aa), BSEL_RS17270 (WP_013173915.1, 156 aa)
Not found in this genome: RpoF (COG1460), RpoZ (COG1758), RPB5 (COG2012), RPB7 (COG1095), RPB9 (COG1594), RPB11 (COG1761), RPC10 (COG1996)
